Organism: Polymorphobacter megasporae PAMC 29362, genome GCF_018982885.2 (Alphaproteobacteria); 2 of 3 orthologous groups of one pathway present.

- LipA, Lipoate synthase (COG0320; EC 2.8.1.8): KTC28_RS13960 (WP_216707744.1, 313 aa)
  [[Fe-S] cluster scaffold protein carrying a second [4Fe-4S](2+) cluster] + N(6)-octanoyl-L-lysyl-[protein] + 2 oxidized [2Fe-2S]-[ferredoxin] + 2 S-adenosyl-L-methionine + 4 H(+) = [[Fe-S] cluster scaffold protein] + N(6)-[(R)-dihydrolipoyl]-L-lysyl-[protein] + 4 Fe(3+) + 2 hydrogen sulfide + 2 5'-deoxyadenosine + 2 L-methionine + 2 reduced [2Fe-2S]-[ferredoxin]
- LipB, Lipoate-protein ligase B (COG0321; EC 2.3.1.181): KTC28_RS10550 (WP_255601913.1, 219 aa)
  octanoyl-[ACP] + L-lysyl-[protein] = N(6)-octanoyl-L-lysyl-[protein] + holo-[ACP] + H(+)
Not found in this genome: LplA (COG0095)

Pathway or system: Lipoate biosynthesis.
